Organism: Synechocystis PCC 6803, genome GCF_000009725.1 (Cyanobacteriota); 7 of 16 orthologous groups of one pathway present.

- RpoA, DNA-directed RNA polymerase, alpha subunit/40 kD subunit (COG0202): SGL_RS05735 (WP_010871955.1, 314 aa)
- RpoB, DNA-directed RNA polymerase, beta subunit/140 kD subunit (COG0085): SGL_RS05930 (WP_010871995.1, 1102 aa)
- RpoC, DNA-directed RNA polymerase, beta' subunit/160 kD subunit (COG0086): SGL_RS05925 (WP_010871994.1, 1317 aa), SGL_RS10640 (WP_010872888.1, 626 aa)
- RpoD, DNA-directed RNA polymerase, sigma subunit (sigma70/sigma32) (COG0568): SGL_RS07740 (WP_010872341.1, 318 aa), SGL_RS07975 (WP_010872387.1, 369 aa), SGL_RS12540 (WP_010873250.1, 345 aa), SGL_RS14610 (WP_010873646.1, 404 aa), SGL_RS17245 (WP_010874154.1, 425 aa)
- RpoE, DNA-directed RNA polymerase specialized sigma subunit, sigma24 family (COG1595): SGL_RS06480 (WP_010872101.1, 223 aa), SGL_RS08165 (WP_071822648.1, 202 aa), SGL_RS14165 (WP_010873561.1, 185 aa)
- RpoZ, DNA-directed RNA polymerase, subunit K/omega (COG1758): SGL_RS11560 (WP_010873067.1, 76 aa)
- FliA, DNA-directed RNA polymerase specialized sigma subunit (COG1191): SGL_RS17440 (WP_010874185.1, 258 aa)
Not found in this genome: RpoE (COG3343), RpoEps (COG5503), RpoF (COG1460), RpoN (COG1508), RPB5 (COG2012), RPB7 (COG1095), RPB9 (COG1594), RPB11 (COG1761), RPC10 (COG1996)

Pathway or system: RNA polymerase.
